glycine biosynthesis

Organism: Dianthus caryophyllus
Source: CarnationCyc enzyme list, placed on PMN pathways by enzyme name (computationally predicted pathway/genome database)

Identifier: GLYSYN2-PWY
Pathway class: Glycine Biosynthesis
Linked pathways: L-threonine -> L-threonine biosynthesis; L-serine -> L-serine biosynthesis I
Evidence in the reference record: computational

Summary (from the reference record of this pathway):
In plants, glycine can be generated from at least three routes. One involves serine hydroxymethyltransferase. Serine hydroxymethyltransferase catalyzes a reversible reaction, the interconversion of serine and glycine. The reaction equilibrium slightly favors glycine production. In leaves, during photorespiration when the high concentration of glycine is produced, the reaction is driven towards serine biosynthesis. In roots and other non-photorespiratory tissues, the enzyme more likely contributes to glycine biosynthesis. The Arabidopsis genome has at least five predicted serine hydroxymethyltransferase genes. Two of them have mitochondrial targeting signals, and the other three don't have any organelle targeting signals and probably cytosolic[PMID 10806255]. However, their molecular functions and in vivo roles remain to be characterized. Another route of glycine biosynthesis is via threonine aldolase, which converts threonine to glycine and acetaldehyde. There are two genes in Arabidopsis encoding functional threonine aldolase. Knock-out mutants of THA1 have a 50-fold buildup of threonine and a 50% decrease of glycine content in seedlings. Knock-out mutants of THA2 is lethal. The THA2 mutant can be rescued by overproduction of threonine deaminase, another route of threonine degradation, indicating that over-accumulation of threonine rather than the decrease of glycine causes the lethal phenotype. It also indicates that glycine production via the threonine aldolase route is not essential in Arabidopsis[PMID 17172352]. Glycine can also be produced from glyoxylate by glyoxylate aminotransferase. There are at least two distinct types of glyoxylate aminotransferase activities in plants. One has primarily serine:glyoxylate aminotransferase activity, the other exhibits primarily glutamate:glyoxylate aminotransferase activity. In Arabidopsis, a single gene, AGT1, encodes the former enzyme, whereas two genes AOAT1 (GGAT1) and AOAT2 (GGAT2) are responsible for the later enzyme activity. Mutations of AGT1 or AOAT1 indicate that both genes are important for photorespiration in the peroxisome[PMID 11309139, 12631323].

Reactions in order:
1. L-glutamate + glyoxylate <=> 2-oxoglutarate + glycine (EC 2.6.1.4; GLYCINE-AMINOTRANSFERASE-RXN)
   enzyme: glycine transaminase, encoded by DCA46023, DCA22072, DCA48078, DCA42990
2. glyoxylate + L-serine <=> glycine + hydroxypyruvate (EC 2.6.1.45; SERINE-GLYOXYLATE-AMINOTRANSFERASE-RXN)
   enzyme: serine-glyoxylate aminotransferase, encoded by DCA46023
3. L-threonine <=> glycine + acetaldehyde (EC 4.1.2.48, 4.1.2.5; THREONINE-ALDOLASE-RXN)
   enzyme: threonine aldolase, encoded by DCA50452, DCA61876, DCA32422, DCA32423, DCA1496
4. L-serine + a tetrahydrofolate <=> glycine + a 5,10-methylenetetrahydrofolate + H2O (EC 2.1.2.1; GLYOHMETRANS-RXN)
   enzyme: 5,10-methylenetetrahydrofolate:glycine hydroxymethyltransferase, encoded by DCA35246, DCA37122, DCA37617, DCA18640, DCA29411, DCA38035, DCA55283, DCA20660, DCA40020, DCA2782, DCA3155, DCA40438, DCA22060, DCA22362, DCA22779, DCA47618, DCA12368, DCA23264, DCA2362, DCA2363, DCA49217

Genes (30): DCA46023, DCA22072, DCA48078, DCA42990, DCA50452, DCA61876, DCA32422, DCA32423, DCA1496, DCA35246, DCA37122, DCA37617, DCA18640, DCA29411, DCA38035, DCA55283, DCA20660, DCA40020, DCA2782, DCA3155, DCA40438, DCA22060, DCA22362, DCA22779, DCA47618, DCA12368, DCA23264, DCA2362, DCA2363, DCA49217
